Organism: Roseivirga pacifica. Proteins placed by automatic annotation (unreviewed entries).

Sub-pathway: (S)-dihydroorotate from bicarbonate
Step 1 of 3: carbamoyl-phosphate synthase (glutamine-hydrolyzing) (EC 6.3.5.5); glutaminase (EC 3.5.1.2). Genes: carA (SAMN05216290_1604, A0A1I0NZD3)
  hydrogencarbonate + L-glutamine + 2 ATP + H2O = carbamoyl phosphate + L-glutamate + 2 ADP + phosphate + 2 H(+) [RHEA:18633]
  L-glutamine + H2O = L-glutamate + NH4(+) [RHEA:15889]
Step 2 of 3: aspartate carbamoyltransferase (EC 2.1.3.2). Genes: pyrB (SAMN05216290_0176, A0A1I0M904)
  carbamoyl phosphate + L-aspartate = N-carbamoyl-L-aspartate + phosphate + H(+) [RHEA:20013]

Sub-pathway: orotate from (S)-dihydroorotate (quinone route)
Step 1 of 1: dihydroorotate dehydrogenase (quinone) (EC 1.3.5.2). Genes: pyrD (SAMN05216290_3279, A0A1I0R912)
  (S)-dihydroorotate + a quinone = orotate + a quinol [RHEA:30187]

Sub-pathway: UMP from orotate
Step 1 of 2: orotate phosphoribosyltransferase (EC 2.4.2.10). Genes: pyrE (SAMN05216290_1742, A0A1I0P5K3)
  orotidine 5'-phosphate + diphosphate = orotate + 5-phospho-alpha-D-ribose 1-diphosphate [RHEA:10380]
Step 2 of 2: orotidine-5'-phosphate decarboxylase (EC 4.1.1.23). Genes: SAMN05216290_3276 (A0A1I0R8W0)
  orotidine 5'-phosphate + H(+) = UMP + CO2 [RHEA:11596]

Pathway: UMP biosynthesis via de novo pathway (pyrimidine metabolism) in Roseivirga pacifica.
